A KEGG organism pathway
Organism: Methylobacter arcticus (Prokaryotes > Bacteria > other Gammaproteobacteria > Methylobacter)
The steps and any description are KEGG's general ones. This genome's genes are matched to them by orthology.
Only part of this genome's gene assignments is listed here.

[Reactions]
* Succinyl-CoA <=> Succinate. ATP + Succinate + CoA <=> ADP + Orthophosphate + Succinyl-CoA (R00405, EC 6.2.1.5). Catalysed by succinyl-CoA synthetase alpha subunit: sucD (ABXJ76_00935).
* Fumarate <=> (S)-Malate. (S)-Malate <=> Fumarate + H2O (R01082, EC 4.2.1.2). Catalysed by fumarate hydratase, class II: fumC (ABXJ76_04605).

The pathway described above: Citrate cycle (TCA cycle) - Methylobacter arcticus
KEGG pathway maac00020
Class: Metabolism > Carbohydrate metabolism
